Protein translocation > chloroplast > inner envelope Sec2 post-import insertion system > component SecY2
Solanum lycopersicum, MapMan bin assignment (PLAZA 5.0)

Identifier: 23.1.4.2
Parent bin: Protein translocation > chloroplast > inner envelope Sec2 post-import insertion system

Genes assigned to this bin (1):
- LOC101255133 (preprotein translocase subunit SCY2, chloroplastic)
